Cyanoamino acid metabolism - Alteromonas naphthalenivorans
KEGG pathway alt00460
Organism: Alteromonas naphthalenivorans (Prokaryotes > Bacteria > other Gammaproteobacteria > Alteromonas)
The steps and any description are KEGG's general ones. This genome's genes are matched to them by orthology.
Class: Metabolism > Metabolism of other amino acids

## Reactions
  L-Asparagine => L-Aspartate. L-Asparagine + H2O <=> L-Aspartate + Ammonia (R00485, EC 3.5.1.1). Catalysed by L-asparaginase: ansA (ambt_09585).
  3-Cyano-L-alanine => gamma-Glutamyl-beta-cyanoalanine. 3-Cyano-L-alanine + L-Glutamate <=> gamma-Glutamyl-beta-cyanoalanine + H2O (R03970, EC 2.3.2.2). Catalysed by gamma-glutamyltranspeptidase / glutathione hydrolase: ambt_09035, ambt_16320, ambt_15785.
  3-Aminopropiononitrile => gamma-Glutamyl-beta-aminopropiononitrile. 3-Aminopropiononitrile + L-Glutamate <=> gamma-Glutamyl-beta-aminopropiononitrile + H2O (R03971, EC 2.3.2.2). Catalysed by gamma-glutamyltranspeptidase / glutathione hydrolase: ambt_09035, ambt_16320, ambt_15785.
  Dhurrin => (S)-4-Hydroxymandelonitrile. Dhurrin + H2O <=> (S)-4-Hydroxymandelonitrile + beta-D-Glucose (R10035, EC 3.2.1.21). Catalysed by beta-glucosidase: ambt_20070; beta-glucosidase: ambt_20025, ambt_22090.
  Glycine <=> L-Serine. 5,10-Methylenetetrahydrofolate + Glycine + H2O <=> Tetrahydrofolate + L-Serine (R00945, EC 2.1.2.1). Catalysed by glycine hydroxymethyltransferase: glyA (ambt_04345).
  Prunasin => Mandelonitrile. Prunasin + H2O <=> Mandelonitrile + D-Glucose (R02558, EC 3.2.1.21). Catalysed by beta-glucosidase: ambt_20070; beta-glucosidase: ambt_20025, ambt_22090.
  Amygdalin => Prunasin. Prunasin + D-Glucose <=> Amygdalin + H2O (R02985, EC 3.2.1.21). Catalysed by beta-glucosidase: ambt_20070; beta-glucosidase: ambt_20025, ambt_22090.
  Lotaustralin => (2R)-2-Hydroxy-2-methylbutanenitrile. Lotaustralin + H2O <=> (2R)-2-Hydroxy-2-methylbutanenitrile + beta-D-Glucose (R10039, EC 3.2.1.21). Catalysed by beta-glucosidase: ambt_20070; beta-glucosidase: ambt_20025, ambt_22090.
  Linamarin => Acetone cyanohydrin. Linamarin + H2O <=> Acetone cyanohydrin + beta-D-Glucose (R10040, EC 3.2.1.21). Catalysed by beta-glucosidase: ambt_20070; beta-glucosidase: ambt_20025, ambt_22090.
